# Prupe.7G120600 targets

Organism: Prunus persica
Source: PlantRegMap
Method: promoter scan with the factor's binding motif, no further support

Genes with the motif in their promoter (173):
Prupe.1G500100, Prupe.8G088500, Prupe.2G016400, Prupe.3G104600, Prupe.3G057700, Prupe.8G185000, Prupe.8G151600, Prupe.6G011300, Prupe.1G264500, Prupe.8G271000, Prupe.1G000800, Prupe.2G147800, Prupe.1G399700, Prupe.3G056300, Prupe.8G080200, Prupe.2G323400, Prupe.3G203600, Prupe.3G203300, Prupe.3G028900, Prupe.2G216100, Prupe.5G220900, Prupe.1G507600, Prupe.5G018700, Prupe.8G156000, Prupe.8G217400,
Prupe.1G463100, Prupe.1G382900, Prupe.1G319300, Prupe.1G027300, Prupe.2G295200, Prupe.5G073800, Prupe.6G335900, Prupe.1G576700, Prupe.1G003900, Prupe.4G179000, Prupe.6G098100, Prupe.5G052500, Prupe.7G134000, Prupe.2G165700, Prupe.2G328600, Prupe.4G174700, Prupe.2G265700, Prupe.1G355200, Prupe.2G272000, Prupe.3G171900, Prupe.1G130200, Prupe.3G016600, Prupe.1G287800, Prupe.1G206300, Prupe.1G081100,
Prupe.4G019900, Prupe.6G262700, Prupe.1G247000, Prupe.8G136500, Prupe.1G307800, Prupe.1G218300, Prupe.8G036900, Prupe.5G032400, Prupe.2G030900, Prupe.3G110500, Prupe.1G209500, Prupe.2G196700, Prupe.5G127900, Prupe.3G225700, Prupe.4G280100, Prupe.2G123000, Prupe.3G131600, Prupe.1G130100, Prupe.5G220200, Prupe.1G049300, Prupe.7G227800, Prupe.6G219900, Prupe.7G268000, Prupe.8G054200, Prupe.6G034400,
Prupe.4G199900, Prupe.1G227800, Prupe.7G141600, Prupe.2G212900, Prupe.6G209500, Prupe.1G115500, Prupe.1G359600, Prupe.5G047200, Prupe.4G253400, Prupe.2G083100, Prupe.2G224800, Prupe.2G035200, Prupe.3G085900, Prupe.1G483100, Prupe.4G236200, Prupe.4G019800, Prupe.3G222800, Prupe.7G155200, Prupe.I001500, Prupe.4G187100, Prupe.1G001100, Prupe.1G427900, Prupe.6G022400, Prupe.7G155100, Prupe.1G045900,
Prupe.8G267200, Prupe.5G070100, Prupe.1G085800, Prupe.8G162100, Prupe.8G252400, Prupe.8G036300, Prupe.1G145900, Prupe.1G560100, Prupe.6G075500, Prupe.2G123100, Prupe.6G130700, Prupe.5G104200, Prupe.1G118500, Prupe.1G511400, Prupe.8G249200, Prupe.7G077500, Prupe.2G251600, Prupe.6G085100, Prupe.6G221800, Prupe.3G210000, Prupe.4G264500, Prupe.1G093500, Prupe.7G159400, Prupe.4G222700, Prupe.6G247000,
Prupe.1G558800, Prupe.1G190700, Prupe.5G131600, Prupe.2G076200, Prupe.6G318900, Prupe.1G396600, Prupe.8G041800, Prupe.8G110700, Prupe.8G121900, Prupe.2G116900, Prupe.3G164500, Prupe.5G062100, Prupe.1G159100, Prupe.6G017200, Prupe.1G010300, Prupe.6G077400, Prupe.1G407000, Prupe.6G342000, Prupe.1G576600, Prupe.2G235600, Prupe.8G008000, Prupe.7G057500, Prupe.8G133500, Prupe.2G190800, Prupe.2G014700,
Prupe.5G047100, Prupe.1G451500, Prupe.1G243700, Prupe.3G203900, Prupe.4G024900, Prupe.4G256300, Prupe.2G026100, Prupe.5G174800, Prupe.1G425200, Prupe.3G204000, Prupe.3G175200, Prupe.8G241800, Prupe.8G152300, Prupe.3G126500, Prupe.8G094200, Prupe.2G195000, Prupe.1G238800, Prupe.8G132100, Prupe.7G156800, Prupe.3G225800, Prupe.6G199100, Prupe.2G259600, Prupe.7G012300
